Ubiquinone biosynthesis in Edaphobacter flagellatus HZ411

Genome GCF_025264665.1 (Acidobacteriota); 5 of 9 orthologous groups present.

- UbiA, 4-hydroxybenzoate polyprenyltransferase (COG0382; EC 2.5.1.39): KFE13_RS04850 (WP_260706046.1, 288 aa), KFE13_RS13955 (WP_260703716.1, 496 aa)
  an all-trans-polyprenyl diphosphate + 4-hydroxybenzoate = a 4-hydroxy-3-(all-trans-polyprenyl)benzoate + diphosphate
- UbiD, 3-polyprenyl-4-hydroxybenzoate decarboxylase catalytic subunit (COG0043; EC 4.1.1.98): KFE13_RS01665 (WP_260705390.1, 529 aa)
  a 4-hydroxy-3-(all-trans-polyprenyl)benzoate + H(+) = a 2-(all-trans-polyprenyl)phenol + CO2
- UbiX, 3-polyprenyl-4-hydroxybenzoate decarboxylase partner subunit (COG0163; EC 2.5.1.129): KFE13_RS14850 (WP_260703876.1, 203 aa)
  dimethylallyl phosphate + FMNH2 = prenylated FMNH2 + phosphate
- UbiH, 2-polyprenyl-6-methoxyphenol hydroxylase (COG0654; EC 1.14.13.240): KFE13_RS09165 (WP_260706863.1, 390 aa), KFE13_RS10210 (WP_260703011.1, 389 aa), KFE13_RS17185 (WP_260704820.1, 456 aa), KFE13_RS17415 (WP_260704863.1, 406 aa)
  a 2-(all-trans-polyprenyl)phenol + NADPH + O2 + H(+) = a 3-(all-trans-polyprenyl)benzene-1,2-diol + NADP(+) + H2O
- UbiG, 2-polyprenyl-6-hydroxyphenol methylase (COG2227; EC 2.1.1.222): KFE13_RS11965 (WP_260703353.1, 274 aa), KFE13_RS12835 (WP_260703508.1, 302 aa)
  a 3-(all-trans-polyprenyl)benzene-1,2-diol + S-adenosyl-L-methionine = a 2-methoxy-6-(all-trans-polyprenyl)phenol + S-adenosyl-L-homocysteine + H(+)
Not found in this genome: UbiC (COG3161), AarF (COG0661), COQ7 (COG2941), COQ4 (COG5031)
